AMP biosynthesis via salvage pathway in Streptomyces zagrosensis

Class: Purine metabolism. Proteins placed by automatic annotation (unreviewed entries).

Sub-pathway: AMP from ADP
Step 1 of 1: adenylate kinase (EC 2.7.4.3). Genes: adk (FHS42_005257, A0A7W9QED9)
  AMP + ATP = 2 ADP [RHEA:12973]

Sub-pathway: AMP from adenine
Step 1 of 1: adenine phosphoribosyltransferase (EC 2.4.2.7). Genes: apt (FHS42_002681, A0A7W9Q932)
  AMP + diphosphate = 5-phospho-alpha-D-ribose 1-diphosphate + adenine [RHEA:16609]
